Pyrimidine synthesis in Microbacterium oleivorans NBRC 103075
Subsystem of AGORA2 Microbacterium oleivorans NBRC 103075, a genome-scale metabolic model of Microbacterium oleivorans NBRC 103075, version 2.01. It holds 10 reactions and 14 genes.
Reactions are grouped by the subsystem they have in other AGORA2 strains.

1. Carbamoyl-Phosphate Synthase (Glutamine-Hydrolysing), EC 6.3.5.5
   2 ATP + L-glutamine + H2O + Bicarbonate -> 2 ADP + Carbamoyl phosphate + L-glutamate + 2 H+ + phosphate  (cytoplasm)
   Genes: g.241914.CDS.410

2. aspartate carbamoyltransferase, EC 2.1.3.2
   L-aspartate + Carbamoyl phosphate -> N-Carbamoyl-L-aspartate + H+ + phosphate  (cytoplasm)
   Genes: g.241914.CDS.184

3. Dihydroorotase, EC 3.5.2.3
   (S)-dihydroorotate + H2O <-> N-Carbamoyl-L-aspartate + H+  (cytoplasm)
   Genes: g.241914.CDS.783 or g.241914.CDS.2220

4. CTP Synthase (Glutamine), EC 6.3.4.2
   ATP + L-glutamine + H2O + UTP -> ADP + CTP + L-glutamate + 2 H+ + phosphate  (cytoplasm)
   Genes: g.241914.CDS.410 or g.241914.CDS.1036

5. dihydoorotic acid dehydrogenase (quinone8), EC 1.3.5.2
   (S)-dihydroorotate + Ubiquinone-8 -> Orotate + Ubiquinol-8  (cytoplasm)
   Genes: g.241914.CDS.89

6. Orotidine-5-phosphate pyrophosphate phosphoribosyltransferase, EC 2.4.2.10
   Orotate + 5-Phospho-alpha-D-ribose 1-diphosphate -> Orotidine 5-phosphate + Diphosphate  (cytoplasm)
   Genes: g.241914.CDS.674 or g.241914.CDS.1820

7. Orotidine-5-Phosphate Decarboxylase, EC 4.1.1.23
   H+ + Orotidine 5-phosphate -> CO2 + UMP  (cytoplasm)
   Genes: g.241914.CDS.40

8. dihydroorotic acid (menaquinone-8), EC 1.3.5.2
   (S)-dihydroorotate + Menaquinone 8 -> Menaquinol 8 + Orotate  (cytoplasm)
   Genes: g.241914.CDS.89

9. thymidine kinase GTPThymidine, EC 2.7.1.21
   GTP + Thymidine -> dTMP + GDP + H+  (cytoplasm)

10. yUMP synthetase, EC 4.2.1.70
   alpha-D-Ribose 5-phosphate + uracil <-> H2O + Pseudouridine 5-phosphate  (cytoplasm)
   Genes: (g.241914.CDS.385 and g.241914.CDS.1495) or (g.241914.CDS.661 and unknown genes and g.241914.CDS.2512 and g.241914.CDS.819 and unknown gene)